# RNA polymerase - Furfurilactobacillus rossiae
KEGG pathway lros03020
Organism: Furfurilactobacillus rossiae (Prokaryotes > Bacteria > Bacilli > Furfurilactobacillus)
Projected from a reference pathway through KEGG orthologs, so not all of it need apply to this organism.
Only part of this genome's gene assignments is listed here.
Class: Genetic Information Processing > Transcription

Genes:
  LROSL1_0824: DNA-directed RNA polymerase alpha subunit [K03040; EC 2.7.7.6]
  LROSL1_0787: DNA-directed RNA polymerase beta subunit [K03043; EC 2.7.7.6]
  LROSL1_0788: DNA-directed RNA polymerase beta' subunit [K03046; EC 2.7.7.6]
  LROSL1_0702: DNA-directed RNA polymerase delta subunit [K03048]
  LROSL1_1128: DNA-directed RNA polymerase omega subunit [K03060; EC 2.7.7.6]
